Pyridoxal phosphate biosynthesis in Candidatus Nitrotoga arctica 6680

Genome GCF_918378365.1 (Betaproteobacteria); 3 of 8 orthologous groups present.

- dxs, Deoxyxylulose-5-phosphate synthase (COG1154; EC 2.2.1.7): MKZ32_RS11770 (WP_239797444.1, 622 aa)
  D-glyceraldehyde 3-phosphate + pyruvate + H(+) = 1-deoxy-D-xylulose 5-phosphate + CO2
- pdxA, 4-hydroxy-L-threonine phosphate dehydrogenase PdxA (COG1995; EC 1.1.1.262): MKZ32_RS00795 (WP_239795519.1, 333 aa)
  4-(phosphooxy)-L-threonine + NAD(+) = 3-amino-2-oxopropyl phosphate + CO2 + NADH
- pdxJ, Pyridoxine 5'-phosphate synthase PdxJ (COG0854; EC 2.6.99.2): MKZ32_RS08585 (WP_239796893.1, 241 aa)
  3-amino-2-oxopropyl phosphate + 1-deoxy-D-xylulose 5-phosphate = pyridoxine 5'-phosphate + phosphate + 2 H2O + H(+)
Not found in this genome: PdxB (COG1052), pdxK (COG2240), pdxH (COG0259), SNZ1 (COG0214), SNZ2 (COG0311)
